One subsystem of AGORA2 Bifidobacterium adolescentis ERR1022283, a genome-scale metabolic model of Bifidobacterium adolescentis ERR1022283, version 2.01: 14 reactions and 7 genes.

1. arabinotriose arabinosidase, EC 3.2.1.55
   Arabinotriose + 2 Water → 3 L-arabinose  (extracellular space)
   Genes: ERR1022283.contigs.RAST.CDS.245
   MetaNetX MNXR80461

2. Arabinogalactan degradation by beta-galactosidase, endo-arabinofuranosidase and beta-glucuronidase, extracellular/periplasmatic, EC 3.2.1.23, 3.2.1.99, 3.2.1.31
   Larch arabinogalactan + 659 Water → 92 L-arabinose + 552 D-Galactose + 15 D-glucuronate + 15 proton  (extracellular space)

3. Arabinoxylan degradation, gut microbiota specific
   Arabinoxylan + 53 Water → 18 L-arabinose + 3 D-Galactose + 3 D-glucose + 30 aldehydo-D-xylose  (extracellular space)

4. Inulin degradation by beta-2->1-fructanase
   29 Water + Chicory inulin → 29 D-Fructose + D-glucose  (cytosol)

5. Beta-2-1 fructan degradation, extracellular, EC 3.2.1.65
   2 Water + Kestose (2 fru, 1 glc inulin-type fructo-oligosaccharide) → 2 D-Fructose + D-glucose  (extracellular space)

6. Beta-2-1 fructan degradation, extracellular, EC 3.2.1.65
   4 Water + Kestopentaose (4 fru, 1 glc inulin-type fructo-oligosaccharide) → 4 D-Fructose + D-glucose  (extracellular space)

7. Beta-2-1 fructan degradation, extracellular, EC 3.2.1.65
   3 Water + Kestotetraose (3 fru, 1 glc inulin-type fructo-oligosaccharide) → 3 D-Fructose + D-glucose  (extracellular space)

8. a-galactosidase (stachyose), EC 3.2.1.22
   Water + Stachyose ⇌ D-Galactose + Raffinose  (cytosol)
   Genes: ERR1022283.contigs.RAST.CDS.248 or ERR1022283.contigs.RAST.CDS.129 or ERR1022283.contigs.RAST.CDS.1988 or ERR1022283.contigs.RAST.CDS.1477
   MetaNetX MNXR35877

9. Raffinose galactohydrolase, EC 3.2.1.22
   Water + Raffinose → D-Galactose + Sucrose  (cytosol)
   Genes: ERR1022283.contigs.RAST.CDS.248 or ERR1022283.contigs.RAST.CDS.1988 or ERR1022283.contigs.RAST.CDS.129 or ERR1022283.contigs.RAST.CDS.1477
   MetaNetX MNXR32322

10. sucrose hydrolyzing enzyme, EC 3.2.1.26
   Water + Sucrose → D-Fructose + D-glucose  (cytosol)
   Genes: ERR1022283.contigs.RAST.CDS.134
   MetaNetX MNXR93687

11. raffinose hydrolyzing enzyme, EC 3.2.1.26
   Water + Raffinose → D-Fructose + Melibiose  (cytosol)
   Genes: ERR1022283.contigs.RAST.CDS.947
   MetaNetX MNXR84097

12. a-galactosidase (melibiose), EC 3.2.1.22
   Water + Melibiose → D-Galactose + D-glucose  (cytosol)
   Genes: ERR1022283.contigs.RAST.CDS.1477 or ERR1022283.contigs.RAST.CDS.129 or ERR1022283.contigs.RAST.CDS.1988 or ERR1022283.contigs.RAST.CDS.248
   MetaNetX MNXR93706

13. Xylan degradation, assumed extracellular, EC 3.2.1.8
   527 Water + Oat spelt xylan → 528 aldehydo-D-xylose  (extracellular space)

14. Xylotetraose degradation
   4 Water + Xylooligosaccharide, xylotetraose → 4 aldehydo-D-xylose  (cytosol)

Genes: ERR1022283.contigs.RAST.CDS.245, ERR1022283.contigs.RAST.CDS.1477, ERR1022283.contigs.RAST.CDS.129, ERR1022283.contigs.RAST.CDS.1988, ERR1022283.contigs.RAST.CDS.248, ERR1022283.contigs.RAST.CDS.947, ERR1022283.contigs.RAST.CDS.134

Subsystem: Plant polysaccharide degradation